S-adenosylmethioninamine biosynthesis in Pyricularia grisea

Class: Amine and polyamine biosynthesis. Proteins placed by automatic annotation (unreviewed entries).

Other members. Genes: PgNI_02657 (A0A6P8BB06)
